One subsystem of Path2Models BMID000000140759, a genome-scale metabolic model of Drosophila virilis: 3 reactions and 2 genes.
The model assigns no subsystems; reactions are grouped by the KEGG pathway of their KEGG reaction, so a group may be only a fragment of its pathway. Arrows are two-way because the pipeline did not curate directions.

1. MNXR59983_i, EC 2.4.1.149
   UDP + MNXM9255 ⇌ MNXM4137 + UDP-N-acetyl-alpha-D-glucosamine(2-)  (intracellular)
   Genes: LOC6626138

2. UDP-N-acetyl-D-glucosamine:beta-D-galactosyl-1,4-N-acetyl-beta-D-glucosaminyl-1,3-beta-D-galactosyl-1,4-beta-D-glucosylceramide beta-1,3-acetylglucosaminyltransferase, EC 2.4.1.149, 2.4.1.163
   H(+) + UDP + N-acetyl-beta-D-glucosaminyl-(1->3)-beta-D-galactosyl-(1->4)-N-acetyl-beta-D-glucosaminyl-(1->3)-beta-D-galactosyl-(1->4)-beta-D-glucosyl-(1<->1)-ceramide ⇌ beta-D-galactosyl-(1->4)-N-acetyl-beta-D-glucosaminyl-(1->3)-beta-D-galactosyl-(1->4)-beta-D-glucosyl-(1<->1)-ceramide + UDP-N-acetyl-alpha-D-glucosamine(2-)  (intracellular)
   Genes: LOC6626138

3. UDPgalactose:N-acetyl-D-glucosaminyl-1,3-D-galactosyl-1,4-D-glucosylceramide beta-D-galactosyltransferase, EC 2.4.1.-, 2.4.1.86
   H(+) + beta-D-galactosyl-(1->4)-N-acetyl-beta-D-glucosaminyl-(1->3)-beta-D-galactosyl-(1->4)-beta-D-glucosyl-(1<->1)-ceramide + UDP ⇌ N-acetyl-beta-D-glucosaminyl-(1->3)-beta-D-galactosyl-(1->4)-beta-D-glucosyl-(1<->1)-ceramide + UDP-alpha-D-galactose  (intracellular)
   Genes: LOC6635812

Subsystem: Glycosphingolipid biosynthesis - lacto and neolacto series